Pathway: Ascorbate and aldarate metabolism - Edwardsiella sp. LADL05-105
KEGG pathway edl00053
Organism: Edwardsiella sp. LADL05-105 (Prokaryotes > Bacteria > Enterobacteria > Edwardsiella)
Genes are placed on KEGG's reference pathway by orthology. The organism may not use every step.
Class: Metabolism > Carbohydrate metabolism

Ascorbate degradation, ascorbate => D-xylulose-5P (module M00550, complete in this genome):
1) Ascorbate => L-Ascorbate 6-phosphate. Protein N(pi)-phospho-L-histidine + Ascorbate <=> Protein histidine + L-Ascorbate 6-phosphate (R07671, EC 2.7.1.194). Catalysed by ascorbate PTS system EIIA or EIIAB component: AAZ33_16000, ulaC (AAZ33_17190); ascorbate PTS system EIIB component: AAZ33_16005, ulaB (AAZ33_17185); ascorbate PTS system EIIC component: AAZ33_16010, ulaA (AAZ33_17180).
2) L-Ascorbate 6-phosphate => 3-Dehydro-L-gulonate 6-phosphate. L-Ascorbate 6-phosphate + H2O <=> 3-Dehydro-L-gulonate 6-phosphate (R07677, EC 3.1.1.-). Catalysed by L-ascorbate 6-phosphate lactonase: ulaG (AAZ33_17175).
3) 3-Dehydro-L-gulonate 6-phosphate => L-Xylulose 5-phosphate. 3-Dehydro-L-gulonate 6-phosphate + H+ <=> L-Xylulose 5-phosphate + CO2 (R07125, EC 4.1.1.85). Catalysed by 3-dehydro-L-gulonate-6-phosphate decarboxylase: AAZ33_17195.
4) L-Xylulose 5-phosphate => L-Ribulose 5-phosphate. L-Ribulose 5-phosphate <=> L-Xylulose 5-phosphate (R03244, EC 5.1.3.22). Catalysed by L-ribulose-5-phosphate 3-epimerase: AAZ33_17200.
5) L-Ribulose 5-phosphate <=> D-Xylulose 5-phosphate (R05850, EC 5.1.3.4). Catalysed by L-ribulose-5-phosphate 4-epimerase: AAZ33_07325, AAZ33_17205.

UDP-GlcA/GalA biosynthesis, UDP-Glc => UDP-GlcA => UDP-GalA (module M00999, complete in this genome):
1) UDP-glucose => UDP-glucuronate. UDP-glucose + H2O + 2 NAD+ <=> UDP-glucuronate + 2 NADH + 2 H+ (R00286, EC 1.1.1.22). Catalysed by UDPglucose 6-dehydrogenase: ugd (AAZ33_06200).
2) UDP-glucuronate <=> UDP-D-galacturonate (R01385, EC 5.1.3.6). Catalysed by UDP-glucuronate 4-epimerase: AAZ33_06205.

Further reactions:
beta-D-Glucuronoside => D-Glucuronate. H2O + beta-D-Glucuronoside <=> D-Glucuronate + Alcohol (R01478, EC 3.2.1.31). Catalysed by beta-glucuronidase: uidA (AAZ33_15985).

Modules complete in this genome:
Ascorbate degradation, ascorbate => D-xylulose-5P (M00550)
UDP-GlcA/GalA biosynthesis, UDP-Glc => UDP-GlcA => UDP-GalA (M00999)
